A KEGG organism pathway
Organism: Dechloromonas denitrificans (Prokaryotes > Bacteria > Betaproteobacteria > Dechloromonas)
Genes are placed on KEGG's reference pathway by orthology. The organism may not use every step.

## Reaction sequence 1 (genes listed for only part of it)
(1) Propanoyl-CoA => (S)-Methylmalonyl-CoA. ATP + Propanoyl-CoA + HCO3- <=> ADP + Orthophosphate + (S)-Methylmalonyl-CoA (R01859, EC 6.4.1.3). Catalysed by propionyl-CoA carboxylase alpha subunit: accC (KI615_20840); propionyl-CoA carboxylase beta subunit: KI615_20845.
(2) (S)-Methylmalonyl-CoA <=> (R)-Methylmalonyl-CoA. Reaction R02765. No gene is listed for this step.
(3) (R)-Methylmalonyl-CoA <=> Succinyl-CoA (R00833, EC 5.4.99.2). Catalysed by methylmalonyl-CoA mutase: scpA (KI615_20855).

## Further reactions
Propanoyl-CoA <=> Propenoyl-CoA. Electron-transferring flavoprotein + Propanoyl-CoA <=> Reduced electron-transferring flavoprotein + Propenoyl-CoA (R04432, EC 1.3.8.1). Catalysed by butyryl-CoA dehydrogenase: KI615_00465.
Propenoyl-CoA <=> 3-Hydroxypropionyl-CoA. 3-Hydroxypropionyl-CoA <=> Propenoyl-CoA + H2O (R03045, EC 4.2.1.17). Catalysed by enoyl-CoA hydratase: KI615_00830; 3-hydroxyacyl-CoA dehydrogenase / enoyl-CoA hydratase / 3-hydroxybutyryl-CoA epimerase: KI615_09270; 3-hydroxyacyl-CoA dehydrogenase / enoyl-CoA hydratase / 3-hydroxybutyryl-CoA epimerase / enoyl-CoA isomerase: fadB (KI615_13845).
(Z)-But-2-ene-1,2,3-tricarboxylate <=> (2S,3R)-3-Hydroxybutane-1,2,3-tricarboxylate. (2S,3R)-3-Hydroxybutane-1,2,3-tricarboxylate <=> (Z)-But-2-ene-1,2,3-tricarboxylate + H2O (R04425, EC 4.2.1.99). Catalysed by aconitate hydratase 2 / 2-methylisocitrate dehydratase: acnB (KI615_13665).
(2S,3R)-3-Hydroxybutane-1,2,3-tricarboxylate <=> Succinate. (2S,3R)-3-Hydroxybutane-1,2,3-tricarboxylate <=> Pyruvate + Succinate (R00409, EC 4.1.3.30). Catalysed by isocitrate/methylisocitrate lyase: aceA (KI615_15745).
Propanoyl-CoA <=> Propionyladenylate. Propionyladenylate + CoA <=> AMP + Propanoyl-CoA (R00926, EC 6.2.1.1, 6.2.1.17). Catalysed by acetyl-CoA synthetase: acs (KI615_02105), acsA (KI615_03285), acs (KI615_09685); propionyl-CoA synthetase: KI615_13300.
Propionyladenylate <=> Propanoate. ATP + Propanoate <=> Diphosphate + Propionyladenylate (R01354, EC 6.2.1.1, 6.2.1.17). Catalysed by acetyl-CoA synthetase: acs, acsA; propionyl-CoA synthetase: KI615_13300.
Propanoyl phosphate <=> Propanoyl-CoA. Propanoyl-CoA + Orthophosphate <=> Propanoyl phosphate + CoA (R00921, EC 2.3.1.8). Catalysed by phosphate acetyltransferase: KI615_02165, KI615_16495.
2-Oxobutanoate <=> Propanoyl-CoA. 2-Oxobutanoate + CoA <=> Propanoyl-CoA + Formate (R06987, EC 2.3.1.54). Catalysed by formate C-acetyltransferase: pflB (KI615_02155).
Enzyme N6-(dihydrolipoyl)lysine => Enzyme N6-(lipoyl)lysine. Enzyme N6-(dihydrolipoyl)lysine + NAD+ <=> Enzyme N6-(lipoyl)lysine + NADH + H+ (R07618, EC 1.8.1.4). Catalysed by dihydrolipoyl dehydrogenase: lpdA (KI615_07010), lpdA (KI615_19675).
Propanoate <=> Propanoyl-CoA. Acetyl-CoA + Propanoate <=> Acetate + Propanoyl-CoA (R00928, EC 2.8.3.1). Catalysed by propionate CoA-transferase: KI615_19550.
Propanoate <=> Propanoyl phosphate. ATP + Propanoate <=> ADP + Propanoyl phosphate (R01353, EC 2.7.2.1). Catalysed by acetate kinase: KI615_02170, KI615_13840, KI615_16500.
Propenoyl-CoA => Propanoyl-CoA. Propanoyl-CoA + NADP+ <=> Propenoyl-CoA + NADPH + H+ (R00919, EC 1.3.1.-). Catalysed by acrylyl-CoA reductase (NADPH): KI615_07410, KI615_13310.
Acetyl-CoA => Malonyl-CoA. ATP + Acetyl-CoA + HCO3- <=> ADP + Orthophosphate + Malonyl-CoA (R00742, EC 6.4.1.2). Catalysed by acetyl-CoA carboxylase, biotin carboxylase subunit: accC (KI615_20565); acetyl-CoA carboxylase carboxyl transferase subunit alpha: KI615_17705; acetyl-CoA carboxylase carboxyl transferase subunit beta: accD (KI615_17430); acetyl-CoA carboxylase biotin carboxyl carrier protein: KI615_20570.
Malonyl-CoA <=> Acetyl-CoA. Malonyl-CoA + Pyruvate <=> Acetyl-CoA + Oxaloacetate (R00353, EC 2.1.3.1). Catalysed by methylmalonyl-CoA carboxyltransferase 5S subunit: KI615_02180, KI615_08800; methylmalonyl-CoA carboxyltransferase 12S subunit: KI615_02185, KI615_08795; methylmalonyl-CoA carboxyltransferase 1.3S subunit: KI615_08785.
(S)-Methylmalonyl-CoA => Propanoyl-CoA. (S)-Methylmalonyl-CoA <=> Propanoyl-CoA + CO2 (R00923, EC 4.1.1.-). Catalysed by methylmalonyl-CoA decarboxylase: scpB (KI615_12770).
(S)-Methylmalonyl-CoA <=> Propanoyl-CoA. (S)-Methylmalonyl-CoA + Pyruvate <=> Propanoyl-CoA + Oxaloacetate (R00930, EC 2.1.3.1). Catalysed by methylmalonyl-CoA carboxyltransferase 5S subunit: KI615_02180, KI615_08800.
Succinate <=> Succinyl-CoA. ATP + Succinate + CoA <=> ADP + Orthophosphate + Succinyl-CoA (R00405, EC 6.2.1.5). Catalysed by succinyl-CoA synthetase alpha subunit: sucD (KI615_04580); succinyl-CoA synthetase beta subunit: sucC (KI615_04575).
Methylglyoxal => Hydroxyacetone. Methylglyoxal + NADPH + H+ <=> Hydroxyacetone + NADP+ (R02528, EC 1.1.1.-). Catalysed by NADP-dependent alcohol dehydrogenase: KI615_14230.
(S)-Lactate <=> Lactoyl-CoA. Lactoyl-CoA + Propanoate <=> (S)-Lactate + Propanoyl-CoA (R01449, EC 2.8.3.1). Catalysed by propionate CoA-transferase: KI615_19550.

The pathway described above: Propanoate metabolism - Dechloromonas denitrificans
KEGG pathway dden00640
Class: Metabolism > Carbohydrate metabolism
